Organism: Candidozyma duobushaemuli. Proteins placed by automatic annotation (unreviewed entries).

Sub-pathway: NAD(+) from nicotinamide D-ribonucleotide
Step 1 of 1: nicotinamide-nucleotide adenylyltransferase (EC 2.7.7.1). Genes: CXQ87_002964 (A0A2V1AAR3)
  beta-nicotinamide D-ribonucleotide + ATP + H(+) = diphosphate + NAD(+) [RHEA:21360]

Sub-pathway: nicotinate D-ribonucleotide from nicotinate
Step 1 of 1: nicotinate phosphoribosyltransferase (EC 6.3.4.21). Genes: CXQ87_002926 (A0A2V1AE04)
  5-phospho-alpha-D-ribose 1-diphosphate + nicotinate + ATP + H2O = nicotinate beta-D-ribonucleotide + ADP + phosphate + diphosphate [RHEA:36163]

Sub-pathway: quinolinate from L-kynurenine
Step 1 of 3: kynurenine 3-monooxygenase (EC 1.14.13.9). Genes: BNA4 (CXQ87_002563, A0A2V1A8P8)
  L-kynurenine + NADPH + O2 + H(+) = 3-hydroxy-L-kynurenine + NADP(+) + H2O [RHEA:20545]
Step 2 of 3: kynureninase (EC 3.7.1.3). Genes: BNA5 (CXQ87_002633, A0A2V1A9N8)
  L-kynurenine + H2O = anthranilate + L-alanine + H(+) [RHEA:16813]
  3-hydroxy-L-kynurenine + H2O = 3-hydroxyanthranilate + L-alanine + H(+) [RHEA:25143]
Step 3 of 3: 3-hydroxyanthranilate 3,4-dioxygenase (EC 1.13.11.6). Genes: BNA1 (CXQ87_003857, A0A2V1AE72)
  3-hydroxyanthranilate + O2 = (2Z,4Z)-2-amino-3-carboxymuconate 6-semialdehyde [RHEA:17953]

Sub-pathway: nicotinate D-ribonucleotide from quinolinate
Step 1 of 1: nicotinate-nucleotide diphosphorylase (carboxylating) (EC 2.4.2.19). Genes: CXQ87_000064 (A0A2V1AIW0)
  nicotinate beta-D-ribonucleotide + CO2 + diphosphate = quinolinate + 5-phospho-alpha-D-ribose 1-diphosphate + 2 H(+) [RHEA:12733]

Sub-pathway: deamido-NAD(+) from nicotinate D-ribonucleotide
Step 1 of 1: nicotinate-nucleotide adenylyltransferase (EC 2.7.7.18); nicotinamide-nucleotide adenylyltransferase (EC 2.7.7.1). Genes: CXQ87_004070 (A0A2V1ADP4)
  nicotinate beta-D-ribonucleotide + ATP + H(+) = deamido-NAD(+) + diphosphate [RHEA:22860]
  beta-nicotinamide D-ribonucleotide + ATP + H(+) = diphosphate + NAD(+) [RHEA:21360]

Not placed at a step:
Other members. Genes: CXQ87_004478 (A0A2V1AFR7)

Pathway: NAD(+) biosynthesis (cofactor biosynthesis) in Candidozyma duobushaemuli.
